Organism: Amborella trichopoda
Source: MapMan bin assignment (PLAZA 5.0)

Protein factor (1):
ATR0733G064

Protein factor (1):
ATR0796G191

Protein factor (1):
ATR0706G002

Regulator (2):
ATR0686G136, ATR0749G071

Accessory protein activities (8):
ATR0130G010 ATR0317G033 ATR0564G474 ATR0618G038 ATR0618G367 ATR0691G293 ATR0743G001 ATR0787G201

MapMan bin: RNA processing > pre-mRNA splicing > U2-type-intron-specific major spliceosome > U1 small nuclear ribonucleoprotein particle (snRNP)
Identifier: 16.2.1.1
Parent bin: RNA processing > pre-mRNA splicing > U2-type-intron-specific major spliceosome
Child terms with annotated genes: RNA processing > pre-mRNA splicing > U2-type-intron-specific major spliceosome > U1 small nuclear ribonucleoprotein particle (snRNP) > protein factor (U1-70K) (1); RNA processing > pre-mRNA splicing > U2-type-intron-specific major spliceosome > U1 small nuclear ribonucleoprotein particle (snRNP) > protein factor (U1A) (1); RNA processing > pre-mRNA splicing > U2-type-intron-specific major spliceosome > U1 small nuclear ribonucleoprotein particle (snRNP) > protein factor (U1C) (1); RNA processing > pre-mRNA splicing > U2-type-intron-specific major spliceosome > U1 small nuclear ribonucleoprotein particle (snRNP) > pre-mRNA splicing regulator (DDX5) (2); RNA processing > pre-mRNA splicing > U2-type-intron-specific major spliceosome > U1 small nuclear ribonucleoprotein particle (snRNP) > accessory protein activities (8)
